Protein translocation > peroxisome > importomer translocation system > receptor export system > Pex1-Pex6 subcomplex
Arabidopsis thaliana, MapMan bin assignment (PLAZA 5.0)

Identifier: 23.4.1.5.1
Parent bin: Protein translocation > peroxisome > importomer translocation system > receptor export system
Child terms with annotated genes: Protein translocation > peroxisome > importomer translocation system > receptor export system > Pex1-Pex6 subcomplex > component Pex1 (1); Protein translocation > peroxisome > importomer translocation system > receptor export system > Pex1-Pex6 subcomplex > component Pex6 (1)

Protein translocation > peroxisome > importomer translocation system > receptor export system > Pex1-Pex6 subcomplex > component Pex1 (1):
- PEX1 (peroxisome 1)

Protein translocation > peroxisome > importomer translocation system > receptor export system > Pex1-Pex6 subcomplex > component Pex6 (1):
- PEX6 (peroxin 6)
